Arginine biosynthesis in Nisaea acidiphila MEBiC11861

Genome GCF_024662015.1 (Alphaproteobacteria); 12 of 12 orthologous groups present.

- ArgA, N-acetylglutamate synthase (COG1246; EC 2.3.1.1): NUH88_RS05195 (WP_257770370.1, 157 aa), NUH88_RS08385 (WP_257771356.1, 155 aa), NUH88_RS15020 (WP_257767216.1, 154 aa), NUH88_RS18225 (WP_257767899.1, 137 aa), NUH88_RS22070 (WP_257769049.1, 356 aa)
  L-glutamate + acetyl-CoA = N-acetyl-L-glutamate + CoA + H(+)
- ArgJ, Glutamate N-acetyltransferase (ornithine transacetylase) (COG1364; EC 2.3.1.1;EC 2.3.1.35): NUH88_RS06855 (WP_257770873.1, 410 aa)
  L-glutamate + acetyl-CoA = N-acetyl-L-glutamate + CoA + H(+); N(2)-acetyl-L-ornithine + L-glutamate = N-acetyl-L-glutamate + L-ornithine
- ArgB, N-acetylglutamate kinase (COG0548; EC 2.7.2.8): NUH88_RS09845 (WP_257771790.1, 302 aa)
  N-acetyl-L-glutamate + ATP = N-acetyl-L-glutamyl 5-phosphate + ADP
- ArgC, N-acetyl-gamma-glutamylphosphate reductase (COG0002; EC 1.2.1.38): NUH88_RS00450 (WP_257769253.1, 321 aa), NUH88_RS04625 (WP_257770243.1, 325 aa)
  N-acetyl-L-glutamate 5-semialdehyde + phosphate + NADP(+) = N-acetyl-L-glutamyl 5-phosphate + NADPH + H(+)
- ArgD, Acetylornithine aminotransferase (COG0160; EC 2.6.1.11): NUH88_RS04735 (WP_257770269.1, 409 aa), NUH88_RS15690 (WP_257767340.1, 424 aa)
  N(2)-acetyl-L-ornithine + 2-oxoglutarate = N-acetyl-L-glutamate 5-semialdehyde + L-glutamate
- ArgD, Acetylornithine aminotransferase (COG4992; EC 2.6.1.11;EC 2.6.1.17): NUH88_RS05320 (WP_257770409.1, 402 aa), NUH88_RS09580 (WP_257771708.1, 391 aa)
  N(2)-acetyl-L-ornithine + 2-oxoglutarate = N-acetyl-L-glutamate 5-semialdehyde + L-glutamate; N-succinyl-(2S,6S)-2,6-diaminopimelate + 2-oxoglutarate = (S)-2-succinylamino-6-oxoheptanedioate + L-glutamate
- ArgE, Acetylornithine deacetylase (COG0624; EC 3.5.1.16): NUH88_RS03960 (WP_257770101.1, 385 aa), NUH88_RS06320 (WP_257770715.1, 465 aa), NUH88_RS06410 (WP_257770745.1, 410 aa), NUH88_RS07455 (WP_257771064.1, 403 aa), NUH88_RS08150 (WP_257771288.1, 426 aa), NUH88_RS08360 (WP_257771348.1, 387 aa), NUH88_RS09810 (WP_257771780.1, 387 aa), NUH88_RS12810 (WP_257766804.1, 389 aa), NUH88_RS15500 (WP_257767307.1, 377 aa), NUH88_RS16390 (WP_257767471.1, 387 aa), NUH88_RS19425 (WP_257768300.1, 412 aa), NUH88_RS21305 (WP_257768820.1, 416 aa), NUH88_RS21740 (WP_257768948.1, 464 aa)
  N(2)-acetyl-L-ornithine + H2O = L-ornithine + acetate
- CarA, Carbamoylphosphate synthase small subunit (COG0505; EC 6.3.5.5): NUH88_RS07640 (WP_257772162.1, 378 aa)
  hydrogencarbonate + L-glutamine + 2 ATP + H2O = carbamoyl phosphate + L-glutamate + 2 ADP + phosphate + 2 H(+)
- CarB, Carbamoylphosphate synthase large subunit (COG0458; EC 6.3.5.5): NUH88_RS07645 (WP_257771126.1, 1085 aa)
  hydrogencarbonate + L-glutamine + 2 ATP + H2O = carbamoyl phosphate + L-glutamate + 2 ADP + phosphate + 2 H(+)
- ArgF, Ornithine carbamoyltransferase (COG0078; EC 2.1.3.3): NUH88_RS09585 (WP_257771710.1, 300 aa)
  carbamoyl phosphate + L-ornithine = L-citrulline + phosphate + H(+)
- ArgG, Argininosuccinate synthase (COG0137; EC 6.3.4.5): NUH88_RS19885 (WP_257768436.1, 403 aa)
  L-citrulline + L-aspartate + ATP = 2-(N(omega)-L-arginino)succinate + AMP + diphosphate + H(+)
- ArgH, Argininosuccinate lyase (COG0165; EC 4.3.2.1): NUH88_RS12180 (WP_257766682.1, 471 aa)
  2-(N(omega)-L-arginino)succinate = fumarate + L-arginine
